Organism: Amborella trichopoda
Source: AmborellaCyc enzyme list, placed on PMN pathways by enzyme name (computationally predicted pathway/genome database)

Reactions in order:
1. 2 L-glutamate + 2 oxidized ferredoxin [iron-sulfur] cluster <=> 2-oxoglutarate + L-glutamine + 2 reduced ferredoxin [iron-sulfur] cluster + 2 H+ (EC 1.4.7.1)
   enzyme: glutamate dehydrogenase (ferredoxin), encoded by V1.0_SCAFFOLD00063.73

Genes (1): V1.0_SCAFFOLD00063.73

Pathway name: L-glutamate biosynthesis V

Identifier: PWY-4341
Pathway class: L-glutamate Biosynthesis
Evidence in the reference record: computational

Summary (from the reference record of this pathway):
Glutamate synthase (glutamine-oxoglutarate aminotransferase, GOGAT) is an important enzyme involved in ammonia (nitrogen) assimilation. Arabidopsis, like many other plants, has both NADH-dependent and Ferredoxin-dependent GOGAT (Fd-GOGAT). The ferredoxin-dependent GOGAT is the predominant form found in Arabidopsis. There are two genes in Arabidopsis encoding Fd-GOGAT. GLU1 is primarily expressed in the leaves and its expression is induced by light and sucrose, whereas GLU2 is preferentially expressed in roots. GLU1 plays a major role in assimilating the large amount of ammonia released from photorespiration and is also involved in primary nitrogen assimilation in leaves. GLU2 may be involved in primary nitrogen assimilation in roots.
